Organism: Manihot esculenta
Source: MapMan bin assignment (MapMan store resource 540)

Genes assigned to this bin (2):
- LOC110601686 (phytochrome E)
- LOC110611209 (phytochrome B)

MapMan bin: External stimuli response > temperature > sensing and signalling > temperature sensor protein (PHY-B)
Identifier: 26.4.1.2
Parent bin: External stimuli response > temperature > sensing and signalling
